One subsystem of EMBL GEMs Idiomarina atlantica MCCC 1A10513, a genome-scale metabolic model of Idiomarina atlantica MCCC 1A10513: 15 reactions and 14 genes.
The model file names no subsystems; reactions are grouped by the subsystem or pathway that their identifiers have in BiGG, VMH, KEGG or MetaCyc, so a group may be only a fragment of its pathway.

reaction | equation | compartment | EC | gene rule | PMID
Phosphoribosylpyrophosphate synthetase | ATP + Alpha-D-Ribose 5-phosphate <=> AMP + H+ + 5-Phospho-alpha-D-ribose 1-diphosphate | cytosol | 2.7.6.1 | WP_034732511.1 | -
ATP phosphoribosyltransferase | ATP + 5-Phospho-alpha-D-ribose 1-diphosphate => Diphosphate + 1-(5-Phosphoribosyl)-ATP | cytosol | 2.4.2.17 | WP_034732428.1 | -
Phosphoribosyl-ATP pyrophosphatase | H2O + 1-(5-Phosphoribosyl)-ATP => H+ + Diphosphate + 1-(5-Phosphoribosyl)-AMP | cytosol | 3.6.1.31 | WP_051986648.1 | -
Phosphoribosyl-AMP cyclohydrolase | H2O + 1-(5-Phosphoribosyl)-AMP => 1-(5-Phosphoribosyl)-5-[(5-phosphoribosylamino)methylideneamino]imidazole-4-carboxamide | cytosol | 3.5.4.19 | WP_051986648.1 | -
1-(5-phosphoribosyl)-5-[(5-phosphoribosylamino)methylideneamino)imidazole-4-carboxamide isomerase | 1-(5-Phosphoribosyl)-5-[(5-phosphoribosylamino)methylideneamino]imidazole-4-carboxamide <=> 5-[(5-phospho-1-deoxyribulos-1-ylamino)methylideneamino]-1-(5-phosphoribosyl)imidazole-4-carboxamide | cytosol | 5.3.1.16 | WP_034732432.1 | -
Imidazole-glycerol-3-phosphate synthase | L-Glutamine + 5-[(5-phospho-1-deoxyribulos-1-ylamino)methylideneamino]-1-(5-phosphoribosyl)imidazole-4-carboxamide => 5-Amino-1-(5-Phospho-D-ribosyl)imidazole-4-carboxamide + D-erythro-1-(Imidazol-4-yl)glycerol 3-phosphate + L-Glutamate + H+ | cytosol | 4.1.3.- | WP_034732431.1 and WP_034732433.1 | -
Imidazoleglycerol-phosphate dehydratase | D-erythro-1-(Imidazol-4-yl)glycerol 3-phosphate => H2O + 3-(Imidazol-4-yl)-2-oxopropyl phosphate | cytosol | 4.2.1.19 | WP_034732430.1 | -
Histidinol-phosphate transaminase | L-Glutamate + 3-(Imidazol-4-yl)-2-oxopropyl phosphate => 2-Oxoglutarate + L-Histidinol phosphate | cytosol | 2.6.1.9 | WP_034732429.1 | -
Histidinol-phosphatase | H2O + L-Histidinol phosphate => L-Histidinol + Phosphate | cytosol | 3.1.3.15 | WP_034732430.1 | -
Histidinol dehydrogenase | H2O + L-Histidinol + 2 NAD+ => 3 H+ + L-Histidine + 2 NADH | cytosol | 1.1.1.23 | WP_051986647.1 | -
Histidase r | L-Histidine => Ammonium + Urocanate | cytosol | 4.3.1.3 | WP_034730476.1 | -
Urocanase | H2O + Urocanate => 4-Imidazolone-5-propanoate | cytosol | 4.2.1.49 | WP_034730473.1 | -
Imidazolonepropionase | H2O + 4-Imidazolone-5-propanoate => H+ + N-Formimidoyl-L-glutamate | cytosol | 3.5.2.7 | WP_034732828.1 or WP_081909731.1 | -
FORGLUIH | 2 H+ + H2O + N-Formimidoyl-L-glutamate => Ammonia + N-Formyl-L-glutamate | cytosol | 3.5.3.13 | - | -
N-Formyl-L-glutamate amidohydrolase | H2O + N-Formyl-L-glutamate => Formate + L-Glutamate + 2 H+ | cytosol | 3.5.1.68 | WP_034733393.1 | -

Subsystem: Histidine metabolism